Pathway: Folate biosynthesis - Danaus plexippus (monarch butterfly)
KEGG pathway dpl00790
Organism: Danaus plexippus (monarch butterfly) (Eukaryotes > Animals > Insects > Lepidoptera)
Genes are placed on KEGG's reference pathway by orthology. The organism may not use every step.
Class: Metabolism > Metabolism of cofactors and vitamins

## Tetrahydrobiopterin biosynthesis, GTP => BH4 (module M00842, complete in this genome)
1. GTP => Formamidopyrimidine nucleoside triphosphate. GTP + H2O <=> Formamidopyrimidine nucleoside triphosphate (R00428, EC 3.5.4.16). Catalysed by GTP cyclohydrolase IA: KGM_212548.
2. Formamidopyrimidine nucleoside triphosphate => 2,5-Diaminopyrimidine nucleoside triphosphate. Formamidopyrimidine nucleoside triphosphate + H2O <=> 2,5-Diaminopyrimidine nucleoside triphosphate + Formate (R05046, EC 3.5.4.16). Catalysed by GTP cyclohydrolase IA: KGM_212548.
3. 2,5-Diaminopyrimidine nucleoside triphosphate <=> 2,5-Diamino-6-(5'-triphosphoryl-3',4'-trihydroxy-2'-oxopentyl)-amino-4-oxopyrimidine (R05048, EC 3.5.4.16). Catalysed by GTP cyclohydrolase IA: KGM_212548.
4. 2,5-Diamino-6-(5'-triphosphoryl-3',4'-trihydroxy-2'-oxopentyl)-amino-4-oxopyrimidine => 7,8-Dihydroneopterin 3'-triphosphate. 7,8-Dihydroneopterin 3'-triphosphate + H2O <=> 2,5-Diamino-6-(5'-triphosphoryl-3',4'-trihydroxy-2'-oxopentyl)-amino-4-oxopyrimidine (R04639, EC 3.5.4.16). Catalysed by GTP cyclohydrolase IA: KGM_212548.
5. 7,8-Dihydroneopterin 3'-triphosphate => 6-Pyruvoyltetrahydropterin. 7,8-Dihydroneopterin 3'-triphosphate <=> 6-Pyruvoyltetrahydropterin + Triphosphate (R04286, EC 4.2.3.12). Catalysed by 6-pyruvoyltetrahydropterin/6-carboxytetrahydropterin synthase: KGM_215764, KGM_215765.
6. 6-Pyruvoyltetrahydropterin => Tetrahydrobiopterin. Tetrahydrobiopterin + 2 NADP+ <=> 6-Pyruvoyltetrahydropterin + 2 NADPH + 2 H+ (R08208, EC 1.1.1.153). Catalysed by sepiapterin reductase: KGM_201017.

## Molybdenum cofactor biosynthesis, GTP => molybdenum cofactor (module M00880, partly present)
1. GTP => (8S)-3',8-Cyclo-7,8-dihydroguanosine 5'-triphosphate. Reaction R09394. No gene is listed for this step.
2. (8S)-3',8-Cyclo-7,8-dihydroguanosine 5'-triphosphate => Precursor Z. Reaction R11372. No gene is listed for this step.
3. Precursor Z => Molybdopterin. Precursor Z + 2 Thiocarboxy-[sulfur-carrier protein] <=> Molybdopterin + 2 Sulfur-carrier protein (R09395, EC 2.8.1.12). Catalysed by molybdopterin synthase catalytic subunit: KGM_204024.
4. Molybdopterin => Adenylated molybdopterin. ATP + Molybdopterin <=> Diphosphate + Adenylated molybdopterin (R09726, EC 2.7.7.75). Catalysed by gephyrin: KGM_206899.
5. Adenylated molybdopterin => Molybdoenzyme molybdenum cofactor. Adenylated molybdopterin + Molybdate <=> Molybdoenzyme molybdenum cofactor + AMP + H2O (R09735, EC 2.10.1.1). Catalysed by gephyrin: KGM_206899.

## Further reactions
* 7,8-Dihydroneopterin 3'-triphosphate => 7,8-Dihydroneopterin. 7,8-Dihydroneopterin 3'-triphosphate + 3 H2O <=> 7,8-Dihydroneopterin + 3 Orthophosphate (R04620, EC 3.1.3.1). Catalysed by alkaline phosphatase: KGM_200817, KGM_200818, KGM_209233, KGM_210009, KGM_215259, KGM_215263.
* Dihydropteroate => Dihydrofolate. ATP + Dihydropteroate + L-Glutamate <=> ADP + Orthophosphate + Dihydrofolate (R02237, EC 6.3.2.17). Catalysed by folylpolyglutamate synthase: KGM_208845.
* 7,8-Dihydroneopterin 3'-triphosphate => 6-Carboxy-5,6,7,8-tetrahydropterin. 7,8-Dihydroneopterin 3'-triphosphate + H2O <=> 6-Carboxy-5,6,7,8-tetrahydropterin + Acetaldehyde + Triphosphate (R09959, EC 4.1.2.50). Catalysed by 6-pyruvoyltetrahydropterin/6-carboxytetrahydropterin synthase: KGM_215764, KGM_215765.
* Tetrahydrofolate <=> THF-L-glutamate. ATP + Tetrahydrofolate + L-Glutamate <=> ADP + Orthophosphate + THF-L-glutamate (R00942, EC 6.3.2.17). Catalysed by folylpolyglutamate synthase: KGM_208845.
* 6-Pyruvoyltetrahydropterin => 6-Lactoyl-5,6,7,8-tetrahydropterin. 6-Lactoyl-5,6,7,8-tetrahydropterin + NADP+ <=> 6-Pyruvoyltetrahydropterin + NADPH + H+ (R04285, EC 1.1.1.184, 1.1.1.21). Catalysed by aldehyde reductase: KGM_215024; carbonyl reductase 1: KGM_201906, KGM_201907, KGM_203730, KGM_205942, KGM_211104.
* 6-Lactoyl-5,6,7,8-tetrahydropterin => Tetrahydrobiopterin. Tetrahydrobiopterin + NADP+ <=> 6-Lactoyl-5,6,7,8-tetrahydropterin + NADPH + H+ (R01813, EC 1.1.1.153). Catalysed by sepiapterin reductase: KGM_201017.
* Tetrahydrobiopterin => 4a-Hydroxytetrahydrobiopterin. L-Phenylalanine + Tetrahydrobiopterin + Oxygen <=> L-Tyrosine + 4a-Hydroxytetrahydrobiopterin (R07211, EC 1.14.16.1). Catalysed by phenylalanine-4-hydroxylase: KGM_203007.
* 4a-Hydroxytetrahydrobiopterin => Dihydrobiopterin. 4a-Hydroxytetrahydrobiopterin <=> Dihydrobiopterin + H2O (R04734, EC 4.2.1.96). Catalysed by 4a-hydroxytetrahydrobiopterin dehydratase: KGM_202327.
* Dihydrobiopterin <=> Tetrahydrobiopterin. Dihydrobiopterin + NADH + H+ <=> Tetrahydrobiopterin + NAD+ (R01793, EC 1.5.1.34). Catalysed by dihydropteridine reductase: KGM_214375.
* Tetrahydrobiopterin => 4a-Hydroxytetrahydrobiopterin. L-Tyrosine + Tetrahydrobiopterin + Oxygen <=> 3,4-Dihydroxy-L-phenylalanine + 4a-Hydroxytetrahydrobiopterin (R07212, EC 1.14.16.2). Catalysed by tyrosine 3-monooxygenase: KGM_206781.
* Tetrahydrobiopterin => 4a-Hydroxytetrahydrobiopterin. L-Tryptophan + Tetrahydrobiopterin + Oxygen <=> 5-Hydroxy-L-tryptophan + 4a-Hydroxytetrahydrobiopterin (R07213, EC 1.14.16.4). Catalysed by tryptophan 5-monooxygenase: KGM_207185.
* Dihydrobiopterin <=> Tetrahydrobiopterin. Dihydrobiopterin + NADPH + H+ <=> Tetrahydrobiopterin + NADP+ (R01794, EC 1.5.1.34). Catalysed by dihydropteridine reductase: KGM_214375.
* Sepiapterin => 7,8-Dihydrobiopterin. 7,8-Dihydrobiopterin + NADP+ <=> Sepiapterin + NADPH + H+ (R02975, EC 1.1.1.153, 1.1.1.184). Catalysed by sepiapterin reductase: KGM_201017; carbonyl reductase 1: KGM_201906, KGM_201907, KGM_203730, KGM_205942, KGM_211104.
* 6-Pyruvoyltetrahydropterin => 6-(1'-Hydroxy-2'-oxopropyl)-tetrahydropterin. 6-(1'-Hydroxy-2'-oxopropyl)-tetrahydropterin + NADP+ <=> 6-Pyruvoyltetrahydropterin + NADPH + H+ (R11763, EC 1.1.1.153). Catalysed by sepiapterin reductase: KGM_201017.
* 6-(1'-Hydroxy-2'-oxopropyl)-tetrahydropterin => Tetrahydrobiopterin. Tetrahydrobiopterin + NADP+ <=> 6-(1'-Hydroxy-2'-oxopropyl)-tetrahydropterin + NADPH + H+ (R11764, EC 1.1.1.21). Catalysed by aldehyde reductase: KGM_215024.
* Molybdoenzyme molybdenum cofactor => Thio-molybdenum cofactor. Molybdoenzyme molybdenum cofactor + L-Cysteine + Reduced acceptor + H+ <=> Thio-molybdenum cofactor + L-Alanine + H2O + Acceptor (R11583, EC 2.8.1.9). Catalysed by molybdenum cofactor sulfurtransferase: KGM_211280.
* THF-polyglutamate <=> THF-polyglutamate. ATP + THF-polyglutamate(n) + L-Glutamate <=> ADP + Orthophosphate + THF-polyglutamate(n+1) (R04241, EC 6.3.2.17). Catalysed by folylpolyglutamate synthase: KGM_208845.
* THF-polyglutamate => Tetrahydrofolate. THF-polyglutamate + (n-1) H2O <=> Tetrahydrofolate + (n-1) L-Glutamate (R04242, EC 3.4.19.9). Catalysed by gamma-glutamyl hydrolase: KGM_204888A.

## Modules complete in this genome
* Tetrahydrobiopterin biosynthesis, GTP => BH4 (M00842)
